A pathway in Mus musculus.

How the pathway is wired (the order is not curated; it follows the arrows of the diagram):
1. Tab1 -- Map3k7 (PMID 22307082)
2. Map3k7 -- Tab2
3. Map3k7 leads to Map3k14
4. Tab2 -- Tab3
5. Map3k14 leads to Chuk
6. Chuk -- Tank
7. Chuk leads to Ikbkb
8. Tank -- Ikbkb
9. Ikbkb leads to Map3k8
10. Map3k8 leads to Mapk11
11. Map3k8 leads to Mapk14
12. Map3k8 leads to (Mapk8, Mapk9, Mapk10)
13. Map3k8 leads to (Mapk3, Mapk1)
14. Map3k8 leads to Map2k2
15. Mapk11 leads to Mapkapk2
16. Mapk11 leads to Rps6ka5
17. Mapk11 leads to Atf2
18. Mapk11 leads to Elk1
19. Mapk11 leads to Mbp
20. Mapk11 leads to Mknk1
21. Mapkapk2 leads to Safb
22. Rps6ka5 leads to CREB341
23. Rps6ka5 leads to Histone H3
24. CREB341 leads to [Modification] [nucleus]
25. Histone H3 leads to [cyclinD1 etc.] [nucleus]
26. Atf2 leads to [Modification] [nucleus]
27. Mknk1 leads to Eif4e
28. Eif4e leads to [Translation]
29. Mapk14 leads to Mapkapk2
30. Mapk14 leads to Rps6ka5
31. Mapk14 leads to Atf2
32. Mapk14 leads to Elk1
33. Mapk14 leads to Mbp
34. Mapk14 leads to Mknk1
35. (Mapk8, Mapk9, Mapk10) leads to Atf2
36. (Mapk8, Mapk9, Mapk10) leads to Elk1
37. (Mapk8, Mapk9, Mapk10) leads to Mapk9
38. (Mapk8, Mapk9, Mapk10) leads to Fos
39. Mapk9 -- Fos
40. Mapk9 leads to [B-defensin2 etc] [nucleus]
41. Fos leads to [B-defensin2 etc] [nucleus]
42. (Mapk3, Mapk1) leads to Rps6ka5
43. (Mapk3, Mapk1) leads to Atf2
44. (Mapk3, Mapk1) leads to Elk1
45. (Mapk3, Mapk1) leads to Mbp
46. (Mapk3, Mapk1) leads to Mknk1
47. (Mapk3, Mapk1) leads to Fos
48. (Mapk3, Mapk1) leads to Myc
49. (Mapk3, Mapk1) leads to Mknk2
50. Myc leads to [Cell Cycle] [nucleus]
51. Map2k2 leads to (Mapk3, Mapk1)
52. Il1a leads to Il1r1
53. Il1a leads to Il1rap
54. Il1r1 leads to Irak1
55. Il1r1 leads to Myd88
56. Il1r1 leads to Tollip
57. Il1r1 -- Il1rap
58. Irak1 -- Irak2
59. Irak2 -- Traf6
60. Traf6 leads to Map3k3
61. Traf6 leads to Map3k1
62. Traf6 leads to (Map3k7, Tab1, Tab2, Tab3)
63. Traf6 -- Tollip
64. Traf6 leads to Irf7
65. Map3k3 leads to Map2k3
66. Map3k3 leads to Map2k6
67. Map3k3 leads to Map2k4
68. Map3k3 leads to Gm49320 (Map2k7)
69. Map2k3 leads to Mapk11
70. Map2k3 leads to Mapk14
71. Map2k6 leads to Mapk11
72. Map2k6 leads to Mapk14
73. Map2k4 leads to Mapk11
74. Map2k4 leads to Mapk14
75. Map2k4 leads to (Mapk8, Mapk9, Mapk10)
76. Gm49320 (Map2k7) leads to (Mapk8, Mapk9, Mapk10)
77. Map3k1 leads to Map2k3
78. Map3k1 leads to Map2k6
79. Map3k1 leads to Map2k4
80. Map3k1 leads to Gm49320 (Map2k7)
81. Map3k1 leads to Map2k1
82. Map3k1 leads to Chuk
83. Map2k1 leads to (Mapk3, Mapk1)
84. Irf7 leads to [IFNalpha/beta] [nucleus]
85. Myd88 -- Irak1
86. Myd88 -- Irak2
87. Myd88 -- Traf6
88. Myd88 -- Irak4
89. Myd88 leads to Irf7
90. Irak4 -- Irak2
91. Irak4 -- Traf6
92. Il1rap leads to Irak1
93. Il1rap leads to Myd88
94. Il1rap leads to Tollip
95. (Chuk, Tank, Ikbkb) leads to Nfkb1
96. (Chuk, Tank, Ikbkb) leads to Nfkbia
97. (Chuk, Tank, Ikbkb) leads to Nfkbib
98. (Chuk, Tank, Ikbkb) leads to (NF-kappaB p50, Rela)
99. Nfkb1 leads to Map3k8
100. Nfkbia leads to (NF-kappaB p50, Rela)
101. (NF-kappaB p50, Rela) leads to [IL1,8,6, TNFa, IFNg, COX2, iNOS] [nucleus]
102. Nfkbib leads to (NF-kappaB p50, Rela)
103. NF-kappaB p50 -- Rela

Members (49): Il1a, Myd88, Map3k8, Map3k1, Elk1, Chuk, Irak4, Nfkbia, Irak1, Irf7, Map3k7, Nfkb1, Rps6ka5, Traf6, Tollip, Mapk8, Irak2, Mapk3, Il1r1, Map2k3, Safb, Rela, Map3k14, Mapkapk2, Tab1, Map3k3, Mapk11, Mbp, Il1rap, Tab2, Tab3, Map2k6, Map2k4, Map2k7, Map2k1, Map2k2, Tank, Ikbkb, Mapk14, Mapk9, Mapk10, Mapk1, Nfkbib, Atf2, Mknk1, Fos, Myc, Mknk2, Eif4e

Pathway name: Interleukin-1 (IL-1) structural pathway
Mus musculus pathway, WikiPathways WP2637
This pathway was inferred from Homo sapiens pathway WP2637.gpml (WP2637_r137817) with a 94.0% conversion rate.
Classified as: signaling pathway; interleukin-1 signaling pathway

IL-1 signaling pathway reconstructed by combining related pathways and information from the literature. This detailed map of IL-1 signaling presents the protein-protein interactions and the resulting cellular events. The colored nodes represent proteins having experimentally identified 3D structures and the white nodes are the proteins without 3D structures. The edges represent protein-protein interactions (straight/dashed arrows relate to available/unavailable 3D structures of proteins) or associations leading to cellular events such as cell cycle or gene expression (dashed arrows beginning with circular heads).


Pathway published in doi:10.1371/journal.pcbi.1003470.g002.

Proteins on this pathway have targeted assays available via the CPTAC Assay Portal.

Linked pathways: Translation; Modification; cyclinD1 etc.; IL1,8,6, TNFa, IFNg, COX2, iNOS; B-defensin2 etc; IFNalpha/beta; Cell Cycle
References:
- Dunn E et al. (2001) Annotating genes with potential roles in the immune system: six new members of the IL-1 family. Trends Immunol. PMID 11574261
- Lawson C et al. (2007) Increased expression of interleukin-1 receptor type 1 in active endometriotic lesions. Reproduction. PMID 17244752
- Chang L et al. (2001) Mammalian MAP kinase signalling cascades. Nature. PMID 11242034
- Pizarro TT et al. (2007) Cloning IL-1 and the birth of a new era in cytokine biology. J Immunol. PMID 17442919
- Pathak S et al. (2012) O-GlcNAcylation of TAB1 modulates TAK1-mediated cytokine release. EMBO J. PMID 22307082
- Acuner Ozbabacan SE et al. (2014) The Structural Pathway of Interleukin 1 (IL-1) Initiated Signaling Reveals Mechanisms of Oncogenic Mutations and SNPs in Inflammation and Cancer. PLoS Comput Biol. PMID 24550720
- Martinon F et al. (2009) The inflammasomes: guardians of the body. Annu Rev Immunol. PMID 19302040
- Sims JE et al. (2001) A new nomenclature for IL-1-family genes. Trends Immunol. PMID 11574262